A KEGG organism pathway
Organism: Vibrio owensii (Prokaryotes > Bacteria > other Gammaproteobacteria > Vibrio)
Derived from the reference map by orthology, which does not show that the pathway is active here.

## Reaction sequence 1
1. L-Leucine <=> 4-Methyl-2-oxopentanoate. L-Leucine + 2-Oxoglutarate <=> 4-Methyl-2-oxopentanoate + L-Glutamate (R01090, EC 2.6.1.42). Catalysed by branched-chain amino acid aminotransferase: A9237_08205.
2. 4-Methyl-2-oxopentanoate + Enzyme N6-(lipoyl)lysine => [Dihydrolipoyllysine-residue (2-methylpropanoyl)transferase] S-(3-methylbutanoyl)dihydrolipoyllysine. 4-Methyl-2-oxopentanoate + Thiamin diphosphate <=> 3-Methyl-1-hydroxybutyl-ThPP + CO2 (R07601, EC 1.2.4.4). Catalysed by 2-oxoisovalerate dehydrogenase E1 component subunit alpha: A9237_19910; 2-oxoisovalerate dehydrogenase E1 component subunit beta: A9237_19905. Then: 3-Methyl-1-hydroxybutyl-ThPP + Enzyme N6-(lipoyl)lysine <=> [Dihydrolipoyllysine-residue (2-methylpropanoyl)transferase] S-(3-methylbutanoyl)dihydrolipoyllysine + Thiamin diphosphate (R07602, EC 1.2.4.4). Catalysed by 2-oxoisovalerate dehydrogenase E1 component subunit alpha: A9237_19910; 2-oxoisovalerate dehydrogenase E1 component subunit beta: A9237_19905.
3. [Dihydrolipoyllysine-residue (2-methylpropanoyl)transferase] S-(3-methylbutanoyl)dihydrolipoyllysine => 3-Methylbutanoyl-CoA + Enzyme N6-(dihydrolipoyl)lysine. 3-Methylbutanoyl-CoA + Enzyme N6-(dihydrolipoyl)lysine <=> CoA + [Dihydrolipoyllysine-residue (2-methylpropanoyl)transferase] S-(3-methylbutanoyl)dihydrolipoyllysine (R04097, EC 2.3.1.168). Catalysed by 2-oxoisovalerate dehydrogenase E2 component (dihydrolipoyl transacylase): A9237_19900.
4. Enzyme N6-(dihydrolipoyl)lysine => Enzyme N6-(lipoyl)lysine. Enzyme N6-(dihydrolipoyl)lysine + NAD+ <=> Enzyme N6-(lipoyl)lysine + NADH + H+ (R07618, EC 1.8.1.4). Catalysed by dihydrolipoyl dehydrogenase: A9237_09940, A9237_11340.
5. From the product of step 3: 3-Methylbutanoyl-CoA => 3-Methylcrotonyl-CoA. 3-Methylbutanoyl-CoA + FAD <=> 3-Methylcrotonyl-CoA + FADH2 (R04095, EC 1.3.8.4). Catalysed by isovaleryl-CoA dehydrogenase: A9237_19650.
6. 3-Methylcrotonyl-CoA => 3-Methylglutaconyl-CoA. ATP + 3-Methylcrotonyl-CoA + HCO3- <=> ADP + Orthophosphate + 3-Methylglutaconyl-CoA (R04138, EC 6.4.1.4). Catalysed by 3-methylcrotonyl-CoA carboxylase beta subunit: A9237_19645.
7. 3-Methylglutaconyl-CoA <=> (S)-3-Hydroxy-3-methylglutaryl-CoA. (S)-3-Hydroxy-3-methylglutaryl-CoA <=> 3-Methylglutaconyl-CoA + H2O (R02085, EC 4.2.1.18). Catalysed by methylglutaconyl-CoA hydratase: A9237_19640.
8. (S)-3-Hydroxy-3-methylglutaryl-CoA => Acetoacetate. (S)-3-Hydroxy-3-methylglutaryl-CoA <=> Acetyl-CoA + Acetoacetate (R01360, EC 4.1.3.4). Catalysed by hydroxymethylglutaryl-CoA lyase: A9237_19635.

## Further reactions
* 3-Methyl-2-oxobutanoic acid + Thiamin diphosphate => 2-Methyl-1-hydroxypropyl-ThPP. 3-Methyl-2-oxobutanoic acid + Thiamin diphosphate <=> 2-Methyl-1-hydroxypropyl-ThPP + CO2 (R07599, EC 1.2.4.4). Catalysed by 2-oxoisovalerate dehydrogenase E1 component subunit alpha: A9237_19910; 2-oxoisovalerate dehydrogenase E1 component subunit beta: A9237_19905.
* 2-Methyl-1-hydroxypropyl-ThPP + Enzyme N6-(lipoyl)lysine <=> [Dihydrolipoyllysine-residue (2-methylpropanoyl)transferase] S-(2-methylpropanoyl)dihydrolipoyllysine + Thiamin diphosphate (R07600, EC 1.2.4.4). Catalysed by 2-oxoisovalerate dehydrogenase E1 component subunit alpha: A9237_19910; 2-oxoisovalerate dehydrogenase E1 component subunit beta: A9237_19905.
* (S)-3-Methyl-2-oxopentanoic acid + Thiamin diphosphate => 2-Methyl-1-hydroxybutyl-ThPP. (S)-3-Methyl-2-oxopentanoic acid + Thiamin diphosphate <=> 2-Methyl-1-hydroxybutyl-ThPP + CO2 (R07603, EC 1.2.4.4). Catalysed by 2-oxoisovalerate dehydrogenase E1 component subunit alpha: A9237_19910; 2-oxoisovalerate dehydrogenase E1 component subunit beta: A9237_19905.
* Enzyme N6-(lipoyl)lysine + 2-Methyl-1-hydroxybutyl-ThPP => [Dihydrolipoyllysine-residue (2-methylpropanoyl)transferase] S-(2-methylbutanoyl)dihydrolipoyllysine + Thiamin diphosphate. 2-Methyl-1-hydroxybutyl-ThPP + Enzyme N6-(lipoyl)lysine <=> [Dihydrolipoyllysine-residue (2-methylpropanoyl)transferase] S-(2-methylbutanoyl)dihydrolipoyllysine + Thiamin diphosphate (R07604, EC 1.2.4.4). Catalysed by 2-oxoisovalerate dehydrogenase E1 component subunit alpha: A9237_19910; 2-oxoisovalerate dehydrogenase E1 component subunit beta: A9237_19905.
* [Dihydrolipoyllysine-residue (2-methylpropanoyl)transferase] S-(2-methylbutanoyl)dihydrolipoyllysine => (S)-2-Methylbutanoyl-CoA + Enzyme N6-(dihydrolipoyl)lysine. (S)-2-Methylbutanoyl-CoA + Enzyme N6-(dihydrolipoyl)lysine <=> CoA + [Dihydrolipoyllysine-residue (2-methylpropanoyl)transferase] S-(2-methylbutanoyl)dihydrolipoyllysine (R03174, EC 2.3.1.168). Catalysed by 2-oxoisovalerate dehydrogenase E2 component (dihydrolipoyl transacylase): A9237_19900.
* 2-Methylbut-2-enoyl-CoA => (2S,3S)-3-Hydroxy-2-methylbutanoyl-CoA. (2S,3S)-3-Hydroxy-2-methylbutanoyl-CoA <=> 2-Methylbut-2-enoyl-CoA + H2O (R04204, EC 4.2.1.17). Catalysed by 3-hydroxyacyl-CoA dehydrogenase / enoyl-CoA hydratase / 3-hydroxybutyryl-CoA epimerase: A9237_13040; 3-hydroxyacyl-CoA dehydrogenase / enoyl-CoA hydratase / 3-hydroxybutyryl-CoA epimerase / enoyl-CoA isomerase: A9237_08440.
* (2S,3S)-3-Hydroxy-2-methylbutanoyl-CoA <=> 2-Methylacetoacetyl-CoA. (2S,3S)-3-Hydroxy-2-methylbutanoyl-CoA + NAD+ <=> 2-Methylacetoacetyl-CoA + NADH + H+ (R04203, EC 1.1.1.35). Catalysed by 3-hydroxyacyl-CoA dehydrogenase / enoyl-CoA hydratase / 3-hydroxybutyryl-CoA epimerase: A9237_13040; 3-hydroxyacyl-CoA dehydrogenase / enoyl-CoA hydratase / 3-hydroxybutyryl-CoA epimerase / enoyl-CoA isomerase: A9237_08440.
* 2-Methylacetoacetyl-CoA => Propanoyl-CoA + Acetyl-CoA. Propanoyl-CoA + Acetyl-CoA <=> CoA + 2-Methylacetoacetyl-CoA (R00927, EC 2.3.1.16). Catalysed by acetyl-CoA acyltransferase: A9237_08435, A9237_13035.
* Acetyl-CoA <=> Acetoacetyl-CoA. 2 Acetyl-CoA <=> CoA + Acetoacetyl-CoA (R00238, EC 2.3.1.16, 2.3.1.9). Catalysed by acetyl-CoA C-acetyltransferase: A9237_19175, A9237_19660, A9237_25195; acetyl-CoA acyltransferase: A9237_08435, A9237_13035.
* [Dihydrolipoyllysine-residue (2-methylpropanoyl)transferase] S-(2-methylpropanoyl)dihydrolipoyllysine => 2-Methylpropanoyl-CoA + Enzyme N6-(dihydrolipoyl)lysine. 2-Methylpropanoyl-CoA + Enzyme N6-(dihydrolipoyl)lysine <=> CoA + [Dihydrolipoyllysine-residue (2-methylpropanoyl)transferase] S-(2-methylpropanoyl)dihydrolipoyllysine (R02662, EC 2.3.1.168). Catalysed by 2-oxoisovalerate dehydrogenase E2 component (dihydrolipoyl transacylase): A9237_19900.
* 2-Methylprop-2-enoyl-CoA => (S)-3-Hydroxyisobutyryl-CoA. 2-Methylprop-2-enoyl-CoA + H2O <=> (S)-3-Hydroxyisobutyryl-CoA (R04224, EC 4.2.1.17). Catalysed by 3-hydroxyacyl-CoA dehydrogenase / enoyl-CoA hydratase / 3-hydroxybutyryl-CoA epimerase: A9237_13040; 3-hydroxyacyl-CoA dehydrogenase / enoyl-CoA hydratase / 3-hydroxybutyryl-CoA epimerase / enoyl-CoA isomerase: A9237_08440.
* (S)-3-Hydroxyisobutyrate <=> (S)-Methylmalonate semialdehyde. (S)-3-Hydroxyisobutyrate + NAD+ <=> (S)-Methylmalonate semialdehyde + NADH + H+ (R05066, EC 1.1.1.31). Catalysed by 3-hydroxyisobutyrate dehydrogenase: A9237_19685.
* 3-Methylcrotonyl-CoA <=> 3-Hydroxyisovaleryl-CoA. 3-Hydroxyisovaleryl-CoA <=> 3-Methylcrotonyl-CoA + H2O (R04137, EC 4.2.1.17). Catalysed by 3-hydroxyacyl-CoA dehydrogenase / enoyl-CoA hydratase / 3-hydroxybutyryl-CoA epimerase: A9237_13040; 3-hydroxyacyl-CoA dehydrogenase / enoyl-CoA hydratase / 3-hydroxybutyryl-CoA epimerase / enoyl-CoA isomerase: A9237_08440.
* Acetoacetate => Acetoacetyl-CoA. ATP + Acetoacetate + CoA <=> AMP + Diphosphate + Acetoacetyl-CoA (R01357, EC 6.2.1.16). Catalysed by acetoacetyl-CoA synthetase: A9237_19455.
* L-Valine <=> 3-Methyl-2-oxobutanoic acid. L-Valine + 2-Oxoglutarate <=> 3-Methyl-2-oxobutanoic acid + L-Glutamate (R01214, EC 2.6.1.42). Catalysed by branched-chain amino acid aminotransferase: A9237_08205.
* 2-Methyl-3-oxopropanoate => Propanoyl-CoA. 2-Methyl-3-oxopropanoate + CoA + NAD+ <=> Propanoyl-CoA + CO2 + NADH + H+ (R00922, EC 1.2.1.27). Catalysed by malonate-semialdehyde dehydrogenase (acetylating) / methylmalonate-semialdehyde dehydrogenase: A9237_19665.
* L-Isoleucine <=> (S)-3-Methyl-2-oxopentanoic acid. L-Isoleucine + 2-Oxoglutarate <=> (S)-3-Methyl-2-oxopentanoic acid + L-Glutamate (R02199, EC 2.6.1.42). Catalysed by branched-chain amino acid aminotransferase: A9237_08205.

This pathway is Valine, leucine and isoleucine degradation - Vibrio owensii.
KEGG pathway vow00280
Class: Metabolism > Amino acid metabolism
